Pathway: Aminoacyl-tRNA biosynthesis - Solibacillus sp. R5-41
KEGG pathway sob00970
Organism: Solibacillus sp. R5-41 (Prokaryotes > Bacteria > Bacilli > Solibacillus)
Projected from a reference pathway through KEGG orthologs, so not all of it need apply to this organism.
Class: Genetic Information Processing > Translation

## Reactions
  L-Tyrosine => L-Tyrosyl-tRNA(Tyr). ATP + L-Tyrosine + tRNA(Tyr) <=> AMP + Diphosphate + L-Tyrosyl-tRNA(Tyr) (R02918, EC 6.1.1.1). Catalysed by tyrosyl-tRNA synthetase: CSE16_16095.
  L-Alanine => L-Alanyl-tRNA. ATP + L-Alanine + tRNA(Ala) <=> AMP + Diphosphate + L-Alanyl-tRNA (R03038, EC 6.1.1.7). Catalysed by alanyl-tRNA synthetase: CSE16_00935, CSE16_14875.
  L-Arginine => L-Arginyl-tRNA(Arg). ATP + L-Arginine + tRNA(Arg) <=> AMP + Diphosphate + L-Arginyl-tRNA(Arg) (R03646, EC 6.1.1.19). Catalysed by arginyl-tRNA synthetase: CSE16_10680, CSE16_02235.
  L-Asparagine => L-Asparaginyl-tRNA(Asn). ATP + L-Asparagine + tRNA(Asn) <=> AMP + Diphosphate + L-Asparaginyl-tRNA(Asn) (R03648, EC 6.1.1.22). Catalysed by asparaginyl-tRNA synthetase: CSE16_06185.
  L-Asparaginyl-tRNA(Asn) => L-Aspartyl-tRNA(Asn). L-Asparaginyl-tRNA(Asn) + L-Glutamate + Orthophosphate + ADP <=> L-Aspartyl-tRNA(Asn) + L-Glutamine + ATP + H2O (R04212, EC 6.3.5.6). Catalysed by aspartyl-tRNA(Asn)/glutamyl-tRNA(Gln) amidotransferase subunit A: CSE16_19120; aspartyl-tRNA(Asn)/glutamyl-tRNA(Gln) amidotransferase subunit B: CSE16_19115; aspartyl-tRNA(Asn)/glutamyl-tRNA(Gln) amidotransferase subunit C: CSE16_19125.
  L-Cysteine => L-Cysteinyl-tRNA(Cys). ATP + L-Cysteine + tRNA(Cys) <=> AMP + Diphosphate + L-Cysteinyl-tRNA(Cys) (R03650, EC 6.1.1.16). Catalysed by cysteinyl-tRNA synthetase: cysS (CSE16_20705).
  L-Glutamate => L-Glutamyl-tRNA(Gln). ATP + L-Glutamate + tRNA(Gln) <=> AMP + Diphosphate + L-Glutamyl-tRNA(Gln) (R03651, EC 6.1.1.24). Catalysed by nondiscriminating glutamyl-tRNA synthetase: CSE16_20715.
  Glutaminyl-tRNA => L-Glutamyl-tRNA(Gln). Glutaminyl-tRNA + L-Glutamate + Orthophosphate + ADP <=> L-Glutamyl-tRNA(Gln) + L-Glutamine + ATP + H2O (R03905, EC 6.3.5.7). Catalysed by aspartyl-tRNA(Asn)/glutamyl-tRNA(Gln) amidotransferase subunit A: CSE16_19120; aspartyl-tRNA(Asn)/glutamyl-tRNA(Gln) amidotransferase subunit B: CSE16_19115; aspartyl-tRNA(Asn)/glutamyl-tRNA(Gln) amidotransferase subunit C: CSE16_19125.
  Glycine => Glycyl-tRNA(Gly). ATP + Glycine + tRNA(Gly) <=> AMP + Diphosphate + Glycyl-tRNA(Gly) (R03654, EC 6.1.1.14). Catalysed by glycyl-tRNA synthetase: CSE16_05120.
  L-Histidine => L-Histidyl-tRNA(His). ATP + L-Histidine + tRNA(His) <=> AMP + Diphosphate + L-Histidyl-tRNA(His) (R03655, EC 6.1.1.21). Catalysed by histidyl-tRNA synthetase: CSE16_14260.
  L-Isoleucine => L-Isoleucyl-tRNA(Ile). ATP + L-Isoleucine + tRNA(Ile) <=> AMP + Diphosphate + L-Isoleucyl-tRNA(Ile) (R03656, EC 6.1.1.5). Catalysed by isoleucyl-tRNA synthetase: CSE16_04020.
  L-Leucine => L-Leucyl-tRNA. ATP + L-Leucine + tRNA(Leu) <=> AMP + Diphosphate + L-Leucyl-tRNA (R03657, EC 6.1.1.4). Catalysed by leucyl-tRNA synthetase: CSE16_16360.
  L-Lysine => L-Lysyl-tRNA. ATP + L-Lysine + tRNA(Lys) <=> AMP + Diphosphate + L-Lysyl-tRNA (R03658, EC 6.1.1.6). Catalysed by lysyl-tRNA synthetase, class II: lysS (CSE16_00455).
  L-Methionine => L-Methionyl-tRNA. ATP + L-Methionine + tRNA(Met) <=> AMP + Diphosphate + L-Methionyl-tRNA (R03659, EC 6.1.1.10). Catalysed by methionyl-tRNA synthetase: CSE16_00235, CSE16_08445.
  L-Methionyl-tRNA + 10-Formyltetrahydrofolate <=> Tetrahydrofolate + N-Formylmethionyl-tRNA (R03940, EC 2.1.2.9). Catalysed by methionyl-tRNA formyltransferase: CSE16_04170.
  L-Phenylalanine => L-Phenylalanyl-tRNA(Phe). ATP + L-Phenylalanine + tRNA(Phe) <=> AMP + Diphosphate + L-Phenylalanyl-tRNA(Phe) (R03660, EC 6.1.1.20). Catalysed by phenylalanyl-tRNA synthetase alpha chain: CSE16_15690; phenylalanyl-tRNA synthetase beta chain: CSE16_15685.
  L-Proline => L-Prolyl-tRNA(Pro). ATP + L-Proline + tRNA(Pro) <=> AMP + Diphosphate + L-Prolyl-tRNA(Pro) (R03661, EC 6.1.1.15). Catalysed by prolyl-tRNA synthetase: CSE16_04630, CSE16_11365.
  L-Serine => L-Seryl-tRNA(Ser). ATP + L-Serine + tRNA(Ser) <=> AMP + Diphosphate + L-Seryl-tRNA(Ser) (R03662, EC 6.1.1.11). Catalysed by seryl-tRNA synthetase: CSE16_13040, CSE16_00075.
  L-Threonine => L-Threonyl-tRNA(Thr). ATP + L-Threonine + tRNA(Thr) <=> AMP + Diphosphate + L-Threonyl-tRNA(Thr) (R03663, EC 6.1.1.3). Catalysed by threonyl-tRNA synthetase: CSE16_15815.
  L-Tryptophan => L-Tryptophanyl-tRNA(Trp). ATP + L-Tryptophan + tRNA(Trp) <=> AMP + Diphosphate + L-Tryptophanyl-tRNA(Trp) (R03664, EC 6.1.1.2). Catalysed by tryptophanyl-tRNA synthetase: trpS (CSE16_03250).
  L-Valine => L-Valyl-tRNA(Val). ATP + L-Valine + tRNA(Val) <=> AMP + Diphosphate + L-Valyl-tRNA(Val) (R03665, EC 6.1.1.9). Catalysed by valyl-tRNA synthetase: CSE16_15135.
  L-Aspartate => L-Aspartyl-tRNA(Asp). tRNA(Asp) + L-Aspartate + ATP <=> L-Aspartyl-tRNA(Asp) + Diphosphate + AMP (R05577, EC 6.1.1.12). Catalysed by aspartyl-tRNA synthetase: CSE16_14255.
  L-Glutamate => L-Glutamyl-tRNA(Glu). tRNA(Glu) + L-Glutamate + ATP <=> L-Glutamyl-tRNA(Glu) + Diphosphate + AMP (R05578, EC 6.1.1.24). Catalysed by nondiscriminating glutamyl-tRNA synthetase: CSE16_20715.
  L-Serine => L-Seryl-tRNA(Sec). ATP + L-Serine + tRNA(Sec) <=> AMP + Diphosphate + L-Seryl-tRNA(Sec) (R08218, EC 6.1.1.11). Catalysed by seryl-tRNA synthetase: CSE16_13040, CSE16_00075.

## Other genes on the map
  CSE16_00540: tRNA-Ala [K14218]
  CSE16_01180: tRNA-Ala [K14218]
  CSE16_18425: tRNA-Ala [K14218]
  CSE16_00555: tRNA-Ala [K14218]
  CSE16_16550: tRNA-Ala [K14218]
  CSE16_16650: tRNA-Ala [K14218]
  CSE16_00530: tRNA-Arg [K14219]
  CSE16_16660: tRNA-Arg [K14219]
  CSE16_01170: tRNA-Arg [K14219]
  CSE16_16560: tRNA-Arg [K14219]
  CSE16_15490: tRNA-Arg [K14219]
  CSE16_17760: tRNA-Arg [K14219]
  CSE16_01210: tRNA-Asn [K14220]
  CSE16_16505: tRNA-Asn [K14220]
  CSE16_20320: tRNA-Asn [K14220]
  CSE16_16605: tRNA-Asn [K14220]
  CSE16_18410: tRNA-Asn [K14220]
  CSE16_19595: tRNA-Asn [K14220]
  CSE16_18385: tRNA-Asp [K14221]
  CSE16_01195: tRNA-Asp [K14221]
  CSE16_19585: tRNA-Asp [K14221]
  CSE16_19545: tRNA-Asp [K14221]
  CSE16_16625: tRNA-Asp [K14221]
  CSE16_16525: tRNA-Asp [K14221]
  CSE16_18340: tRNA-Cys [K14222]
  CSE16_18350: tRNA-Gln [K14223]
  CSE16_20300: tRNA-Gln [K14223]
  CSE16_19580: tRNA-Gln [K14223]
  CSE16_18400: tRNA-Glu [K14224]
  CSE16_19590: tRNA-Glu [K14224]
  CSE16_20315: tRNA-Glu [K14224]
  CSE16_16595: tRNA-Glu [K14224]
  CSE16_16495: tRNA-Glu [K14224]
  CSE16_00370: tRNA-Glu [K14224]
  CSE16_01215: tRNA-Glu [K14224]
  CSE16_16515: tRNA-Gly [K14225]
  CSE16_16615: tRNA-Gly [K14225]
  CSE16_19565: tRNA-Gly [K14225]
  CSE16_00520: tRNA-Gly [K14225]
  CSE16_18345: tRNA-Gly [K14225]
  CSE16_16670: tRNA-Gly [K14225]
  CSE16_16570: tRNA-Gly [K14225]
  CSE16_01160: tRNA-Gly [K14225]
  CSE16_18355: tRNA-His [K14226]
  CSE16_18360: tRNA-His [K14226]
  CSE16_00550: tRNA-Ile [K14227]
  CSE16_18430: tRNA-Ile [K14227]
  CSE16_01205: tRNA-Ile [K14227]
  CSE16_16510: tRNA-Ile [K14227]
  CSE16_16610: tRNA-Ile [K14227]
  CSE16_00525: tRNA-Leu [K14228]
  CSE16_01165: tRNA-Leu [K14228]
  CSE16_16665: tRNA-Leu [K14228]
  CSE16_16565: tRNA-Leu [K14228]
  CSE16_00515: tRNA-Leu [K14228]
  CSE16_16575: tRNA-Leu [K14228]
  CSE16_16675: tRNA-Leu [K14228]
  CSE16_19570: tRNA-Leu [K14228]
  CSE16_18335: tRNA-Leu [K14228]
  CSE16_00510: tRNA-Lys [K14229]
  CSE16_01155: tRNA-Lys [K14229]
  CSE16_19575: tRNA-Lys [K14229]
  CSE16_16680: tRNA-Lys [K14229]
  CSE16_16580: tRNA-Lys [K14229]
  CSE16_20295: tRNA-Lys [K14229]
  CSE16_00375: tRNA-Met [K14230]
  CSE16_01190: tRNA-Met [K14230]
  CSE16_16530: tRNA-Met [K14230]
  CSE16_16540: tRNA-Met [K14230]
  CSE16_16545: tRNA-Met [K14230]
  CSE16_16630: tRNA-Met [K14230]
  CSE16_16640: tRNA-Met [K14230]
  CSE16_16645: tRNA-Met [K14230]
  CSE16_18390: tRNA-Met [K14230]
  CSE16_16520: tRNA-Phe [K14231]
  CSE16_16620: tRNA-Phe [K14231]
  CSE16_01200: tRNA-Phe [K14231]
  CSE16_18380: tRNA-Phe [K14231]
  CSE16_00535: tRNA-Pro [K14232]
  CSE16_01175: tRNA-Pro [K14232]
  CSE16_16655: tRNA-Pro [K14232]
  CSE16_16555: tRNA-Pro [K14232]
  CSE16_00130: tRNA-Ser [K14233]
  CSE16_01185: tRNA-Ser [K14233]
  CSE16_16535: tRNA-Ser [K14233]
  CSE16_16635: tRNA-Ser [K14233]
  CSE16_16500: tRNA-Ser [K14233]
  CSE16_16600: tRNA-Ser [K14233]
  CSE16_18405: tRNA-Ser [K14233]
  CSE16_00505: tRNA-Thr [K14234]
  CSE16_18375: tRNA-Thr [K14234]
  CSE16_16685: tRNA-Thr [K14234]
  CSE16_01150: tRNA-Thr [K14234]
  CSE16_16585: tRNA-Thr [K14234]
  CSE16_18365: tRNA-Trp [K14235]
  CSE16_18370: tRNA-Tyr [K14236]
  CSE16_20305: tRNA-Tyr [K14236]
  CSE16_01145: tRNA-Val [K14237]
  CSE16_18395: tRNA-Val [K14237]
  CSE16_20310: tRNA-Val [K14237]
  CSE16_16690: tRNA-Val [K14237]
  CSE16_16590: tRNA-Val [K14237]
  CSE16_00500: tRNA-Val [K14237]
  CSE16_08410: tRNA-Val [K14237]
